Secondary metabolism

Organism: Camelina sativa
Source: Plant Reactome R-CST-2744344; GO: secondary metabolite biosynthetic process (GO:0044550)

Inferred computationally, by protein orthology, from the curated rice pathway; names of forms and residue numbers follow that pathway's proteins.

Parent pathway: Metabolism and regulation
Child pathways:
- 13-LOX and 13-HPL pathway
- Anthocyanin biosynthesis (delphinidin 3-O-glucoside)
- Anthocyanin biosynthesis (pelargonidin 3-O-glucoside, cyanidin 3-O-glucoside)
- Carotenoid biosynthesis
- Coumarin biosynthesis (via 2-coumarate)
- Divinyl ether biosynthesis II (13-LOX)
- Ent-kaurene biosynthesis
- Flavonoid biosynthesis
- Galactosylcyclitol biosynthesis
- Geranylgeranyldiphosphate biosynthesis II (plastidic)
- Hydroxycinnamic acid serotonin amides biosynthesis
- Kievitone biosynthesis
- Lactucaxanthin biosynthesis
- Leucodelphinidin biosynthesis
- Leucopelargonidin and leucocyanidin biosynthesis
- Linear furanocoumarin biosynthesis
- Lycopene catabolism
- Maackiain biosynthesis
- Medicarpin biosynthesis
- Mevalonate pathway
- Momilactone biosynthesis
- Monoterpene biosynthesis
- Myo-inositol biosynthesis
- Oleoresin monoterpene volatiles biosynthesis
- Oleoresin sesquiterpene volatiles biosynthesis
- Oryzalexin A-F biosynthesis
- Oryzalexin S biosynthesis
- Oryzalide A biosynthesis
- Phaseic acid biosynthesis
- Phenylpropanoid biosynthesis, initial reactions
- Phenylpropanoid biosynthesis
- Phytic acid biosynthesis
- Phytocassane biosynthesis
- Phytyl-PP biosynthesis
- Polyisoprenoid biosynthesis
- Salicylate biosynthesis
- Secologanin and strictosidine biosynthesis
- Sterol biosynthesis
- Suberin biosynthesis
- Tricin biosynthesis
- UDP-N-acetylgalactosamine biosynthesis
- Wighteone and luteone biosynthesis

Members (sub-pathways included) (309): Csa01g017770, Csa01g020820, Csa01g022280, Csa01g041230, Csa02g075650, Csa03g011920, Csa03g021200, Csa03g024190, Csa03g025890, Csa03g052970, Csa03g052980, Csa03g058630, Csa04g025980, Csa04g050600, Csa04g061800, Csa05g011780, Csa05g016110, Csa05g032270, Csa05g067230, Csa05g067240, Csa06g018860, Csa06g041650, Csa06g053980, Csa07g001070, Csa07g005630, Csa07g012660, Csa07g019870, Csa07g039620, Csa07g045880, Csa07g046730, Csa07g046740, Csa07g046760, Csa07g047610, Csa07g050490, Csa07g055330, Csa07g061790, Csa09g062720, Csa09g079060, Csa09g079140, Csa09g079900, Csa09g080790, Csa09g085290, Csa10g001990, Csa10g008440, Csa10g010370, Csa10g022440, Csa10g028300, Csa10g047380, Csa11g007270, Csa11g009290, Csa11g011180, Csa11g014940, Csa11g025460, Csa11g032990, Csa11g057210, Csa11g064720, Csa11g074360, Csa11g103900, Csa12g001810, Csa12g006170, Csa12g008930, Csa12g009460, Csa12g009970, Csa12g013910, Csa12g042350, Csa12g050990, Csa12g079850, Csa13g006320, Csa13g020950, Csa13g053900, Csa14g020080, Csa14g024240, Csa14g027230, Csa14g053220, Csa14g053230, Csa14g054240, Csa14g059940, Csa15g012820, Csa15g019710, Csa15g024440, Csa15g026990, Csa15g076580, Csa15g082810, Csa16g006730, Csa16g035210, Csa16g038420, Csa16g040630, Csa16g042700, Csa16g046900, Csa16g049070, Csa16g050270, Csa16g052420, Csa17g031180, Csa17g097150, Csa18g002780, Csa18g033840, Csa18g040510, Csa19g013900, Csa19g026780, Csa19g029240, Csa19g048480, Csa20g005520, Csa20g024260, Csa20g025290, Csa20g041140, Csa20g082210, LOC104699974, LOC104700911, LOC104701856, LOC104702181, LOC104702186, LOC104702198, LOC104702263, LOC104702364, LOC104702412, LOC104702634, LOC104702730, LOC104702762, LOC104703349, LOC104705395, LOC104705624, LOC104705858, LOC104705970, LOC104706011, LOC104706112, LOC104706491, LOC104707052, LOC104707476, LOC104707805, LOC104708087, LOC104708304, LOC104708687, LOC104710269, LOC104710884, LOC104711665, LOC104711686, LOC104711687, LOC104711688, LOC104711853, LOC104711869, LOC104711886, LOC104712857, LOC104713096, LOC104713110, LOC104713174, LOC104713175, LOC104713176, LOC104713178, LOC104713314, LOC104713457, LOC104713633, LOC104713664, LOC104713994, LOC104714240, LOC104714287, LOC104714573, LOC104716264, LOC104716504, LOC104716668, LOC104716721, LOC104717329, LOC104717938, LOC104718018, LOC104718134, LOC104718390, LOC104718685, LOC104719913, LOC104720837, LOC104720906, LOC104721146, LOC104721382, LOC104722646, LOC104722745, LOC104723117, LOC104723383, LOC104724884, LOC104726638, LOC104726640, LOC104727479, LOC104729232, LOC104729304, LOC104730467, LOC104731205, LOC104731454, LOC104731861, LOC104734816, LOC104735025, LOC104735382, LOC104735599, LOC104735671, LOC104735712, LOC104735757, LOC104736213, LOC104736766, LOC104737185, LOC104737952, LOC104737961, LOC104739436, LOC104740392, LOC104740437, LOC104740654, LOC104740701, LOC104740730, LOC104742576, LOC104743072, LOC104744358, LOC104745202, LOC104745406, LOC104746166, LOC104746333, LOC104746553, LOC104747554, LOC104747582, LOC104747835, LOC104749389, LOC104749839, LOC104750307, LOC104750587, LOC104751339, LOC104751502, LOC104751503, LOC104751677, LOC104751838, LOC104751864, LOC104752432, LOC104755028, LOC104755910, LOC104756029, LOC104756072, LOC104756231, LOC104756301, LOC104756354, LOC104756386, LOC104756545, LOC104758117, LOC104758118, LOC104758120, LOC104758352, LOC104758483, LOC104760119, LOC104760303, LOC104760380, LOC104761517, LOC104762160, LOC104763907, LOC104764122, LOC104764954, LOC104765662, LOC104765812, LOC104766803, LOC104767040, LOC104767064, LOC104768203, LOC104769003, LOC104769216, LOC104769590, LOC104769821, LOC104769917, LOC104769964, LOC104770132, LOC104770523, LOC104771755, LOC104772301, LOC104774803, LOC104775809, LOC104776004, LOC104776018, LOC104776069, LOC104776121, LOC104777735, LOC104777737, LOC104777974, LOC104778490, LOC104778620, LOC104779537, LOC104780363, LOC104780958, LOC104781147, LOC104781166, LOC104781181, LOC104781291, LOC104782317, LOC104782574, LOC104782979, LOC104784426, LOC104784941, LOC104785257, LOC104785607, LOC104785814, LOC104787111, LOC104788180, LOC104788194, LOC104788700, LOC104790716, LOC104790767, LOC104791012, LOC104791360, LOC104791553, LOC104791576, LOC104791697, LOC104792487, LOC104792955, LOC104793039, LOC109124542, LOC109124589, LYC, MK, PAL2, ZDS